Organism: Zostera marina
Source: MapMan bin assignment (PLAZA 5.0)

Genes assigned to this bin (1):
- Zosma03g07800

MapMan bin: Cellular respiration > oxidative phosphorylation > NADH dehydrogenase complex > non-core modules > beta subcomplex > component NDUFB11
Identifier: 2.4.1.4.2.9
Parent bin: Cellular respiration > oxidative phosphorylation > NADH dehydrogenase complex > non-core modules > beta subcomplex
